LPS lipid A biosynthesis in Candidatus Rhodoluna planktonica

Class: Bacterial outer membrane biogenesis. Proteins placed by automatic annotation (unreviewed entries).

Member: glucosamine-1-phosphate N-acetyltransferase (EC 2.3.1.157); UDP-N-acetylglucosamine diphosphorylase (EC 2.7.7.23). Genes: glmU (A4Z71_01820, A0A1D9DY71)
  alpha-D-glucosamine 1-phosphate + acetyl-CoA = N-acetyl-alpha-D-glucosamine 1-phosphate + CoA + H(+) [RHEA:13725]
  N-acetyl-alpha-D-glucosamine 1-phosphate + UTP + H(+) = UDP-N-acetyl-alpha-D-glucosamine + diphosphate [RHEA:13509]
